One subsystem of KBase model GCF_000015265.1, a genome-scale metabolic model of Nocardioides sp. JS614: 10 reactions and 9 genes.
The model file names no subsystems; reactions are grouped by the subsystem or pathway that their identifiers have in BiGG, VMH, KEGG or MetaCyc, so a group may be only a fragment of its pathway.

reaction | equation | compartment | EC | gene rule | PMID
(S)-2-Aceto-2-hydroxybutanoate:NADP+ oxidoreductase (isomerizing) | 2-Aceto-2-hydroxybutanoate <-> (R)-3-Hydroxy-3-methyl-2-oxopentanoate | cytosol | 1.1.1.86, 5.4.99.3 | NOCA_RS18645 and NOCA_RS12295 | -
(R)-2,3-Dihydroxy-3-methylpentanoate:NADP+ oxidoreductase (isomerizing) | NADP + 2,3-Dihydroxy-3-methylvalerate <-> NADPH + H+ + (R)-3-Hydroxy-3-methyl-2-oxopentanoate | cytosol | 1.1.1.86 | NOCA_RS18645 and NOCA_RS12295 | -
L-Valine:pyruvate aminotransferase | Pyruvate + L-Valine <-> L-Alanine + 3-Methyl-2-oxobutanoate | cytosol | 2.6.1.66 | NOCA_RS02895 | -
acetyl-CoA:3-methyl-2-oxobutanoate C-acetyltransferase (thioester-hydrolysing, carboxymethyl-forming) | H2O + Acetyl-CoA + 3-Methyl-2-oxobutanoate -> CoA + H+ + 2-Isopropylmalate | cytosol | 2.3.3.13, 4.1.3.12 | NOCA_RS11175 | -
2-Isopropylmalate hydro-lyase | 2-Isopropylmalate <-> H2O + 2-Isopropylmaleate | cytosol | 4.2.1.33 | NOCA_RS18170 or NOCA_RS18175 or (NOCA_RS18170 and NOCA_RS18175) | -
3-Isopropylmalate hydro-lyase | 3-Isopropylmalate <-> H2O + 2-Isopropylmaleate | cytosol | 4.2.1.33 | NOCA_RS18170 or NOCA_RS18175 or (NOCA_RS18170 and NOCA_RS18175) | -
3-Isopropylmalate:NAD+ oxidoreductase | NAD + 3-Isopropylmalate <-> NADH + H+ + 2-isopropyl-3-oxosuccinate | cytosol | 1.1.1.85 | NOCA_RS18530 | -
L-Isoleucine:NAD+ oxidoreductase(deaminating) | H2O + NAD + L-Isoleucine <-> NADH + NH3 + H+ + 3MOP | cytosol | 1.4.1.9 | NOCA_RS23310 | -
(R)-2,3-Dihydroxy-3-methylpentanoate hydro-lyase | 2,3-Dihydroxy-3-methylvalerate -> H2O + 3MOP | cytosol | 4.2.1.9 | NOCA_RS18800 | -
(R)-2,3-Dihydroxy-3-methylbutanoate:NADP+ oxidoreductase (isomerizing) | NADP + 2,3-Dihydroxy-isovalerate <-> NADPH + H+ + 2-Oxo-3-hydroxyisovalerate | cytosol | 1.1.1.86 | NOCA_RS18645 and NOCA_RS12295 | -

Genes: NOCA_RS11175, NOCA_RS18645, NOCA_RS12295, NOCA_RS02895, NOCA_RS18170, NOCA_RS18175, NOCA_RS18530, NOCA_RS23310, NOCA_RS18800

Subsystem: Valine, leucine and isoleucine biosynthesis